Protein glycosylation in Mycobacterium senuense

Class: Protein modification. Proteins placed by automatic annotation (unreviewed entries).

Other members. Genes: pmt (MSEN_23110, A0A7I9XKT9)
